Glycerophospholipid metabolism in Peptoniphilus indolicus ATCC 29427

Class: Membrane lipid metabolism. Proteins placed by automatic annotation (unreviewed entries).

Member: glycerol-3-phosphate dehydrogenase [NAD(P)(+)] (EC 1.1.1.94); glycerol-3-phosphate dehydrogenase (NAD(+)) (EC 1.1.1.8). Genes: gpsA (HMPREF9129_2085, G4D6Q5)
  sn-glycerol 3-phosphate + NAD(+) = dihydroxyacetone phosphate + NADH + H(+) [RHEA:11092]
  sn-glycerol 3-phosphate + NADP(+) = dihydroxyacetone phosphate + NADPH + H(+) [RHEA:11096]
